Pathway: Purine metabolism - Agromyces archimandritae
KEGG pathway aarc00230
Organism: Agromyces archimandritae (Prokaryotes > Bacteria > Actinomycetota > Agromyces)
The steps and any description are KEGG's general ones. This genome's genes are matched to them by orthology.
Class: Metabolism > Nucleotide metabolism

[De novo purine biosynthesis, PRPP + glutamine => IMP (module M00048, complete in this genome)]
Step 1: 5-Phospho-alpha-D-ribose 1-diphosphate + L-Glutamine => 5-Phosphoribosylamine. 5-Phosphoribosylamine + Diphosphate + L-Glutamate <=> L-Glutamine + 5-Phospho-alpha-D-ribose 1-diphosphate + H2O (R01072, EC 2.4.2.14). Catalysed by amidophosphoribosyltransferase: purF (G127AT_06240).
Step 2: 5-Phosphoribosylamine => 5'-Phosphoribosylglycinamide. ATP + 5-Phosphoribosylamine + Glycine <=> ADP + Orthophosphate + 5'-Phosphoribosylglycinamide (R04144, EC 6.3.4.13). Catalysed by phosphoribosylamine---glycine ligase: purD (G127AT_06280).
Step 3: 5'-Phosphoribosylglycinamide => 5'-Phosphoribosyl-N-formylglycinamide. 10-Formyltetrahydrofolate + 5'-Phosphoribosylglycinamide <=> Tetrahydrofolate + 5'-Phosphoribosyl-N-formylglycinamide (R04325, EC 2.1.2.2). Catalysed by phosphoribosylglycinamide formyltransferase 1: G127AT_11420.
Step 4: 5'-Phosphoribosyl-N-formylglycinamide => 2-(Formamido)-N1-(5'-phosphoribosyl)acetamidine. ATP + 5'-Phosphoribosyl-N-formylglycinamide + L-Glutamine + H2O <=> ADP + Orthophosphate + 2-(Formamido)-N1-(5'-phosphoribosyl)acetamidine + L-Glutamate (R04463, EC 6.3.5.3). Catalysed by phosphoribosylformylglycinamidine synthase subunit PurS: purS (G127AT_06355); phosphoribosylformylglycinamidine synthase subunit PurQ / glutaminase: purQ (G127AT_06360); phosphoribosylformylglycinamidine synthase subunit PurL: purL (G127AT_06420).
Step 5: 2-(Formamido)-N1-(5'-phosphoribosyl)acetamidine => Aminoimidazole ribotide. ATP + 2-(Formamido)-N1-(5'-phosphoribosyl)acetamidine <=> ADP + Orthophosphate + Aminoimidazole ribotide (R04208, EC 6.3.3.1). Catalysed by phosphoribosylformylglycinamidine cyclo-ligase: G127AT_06235.
Step 6: Aminoimidazole ribotide => 5-Carboxyamino-1-(5-phospho-D-ribosyl)imidazole. ATP + Aminoimidazole ribotide + HCO3- <=> ADP + Orthophosphate + 5-Carboxyamino-1-(5-phospho-D-ribosyl)imidazole (R07404, EC 6.3.4.18). Catalysed by 5-(carboxyamino)imidazole ribonucleotide synthase: G127AT_03430.
Step 7: 5-Carboxyamino-1-(5-phospho-D-ribosyl)imidazole <=> 1-(5-Phospho-D-ribosyl)-5-amino-4-imidazolecarboxylate (R07405, EC 5.4.99.18). Catalysed by 5-(carboxyamino)imidazole ribonucleotide mutase: purE (G127AT_03425).
Step 8: 1-(5-Phospho-D-ribosyl)-5-amino-4-imidazolecarboxylate <=> 1-(5'-Phosphoribosyl)-5-amino-4-(N-succinocarboxamide)-imidazole. Reaction R04591. No gene is listed for this step.
Step 9: 1-(5'-Phosphoribosyl)-5-amino-4-(N-succinocarboxamide)-imidazole <=> 1-(5'-Phosphoribosyl)-5-amino-4-imidazolecarboxamide. 1-(5'-Phosphoribosyl)-5-amino-4-(N-succinocarboxamide)-imidazole <=> Fumarate + 1-(5'-Phosphoribosyl)-5-amino-4-imidazolecarboxamide (R04559, EC 4.3.2.2). Catalysed by adenylosuccinate lyase: purB (G127AT_07900).
Step 10: 1-(5'-Phosphoribosyl)-5-amino-4-imidazolecarboxamide => 1-(5'-Phosphoribosyl)-5-formamido-4-imidazolecarboxamide. 10-Formyltetrahydrofolate + 1-(5'-Phosphoribosyl)-5-amino-4-imidazolecarboxamide <=> Tetrahydrofolate + 1-(5'-Phosphoribosyl)-5-formamido-4-imidazolecarboxamide (R04560, EC 2.1.2.3). Catalysed by phosphoribosylaminoimidazolecarboxamide formyltransferase / IMP cyclohydrolase: purH (G127AT_11425).
Step 11: 1-(5'-Phosphoribosyl)-5-formamido-4-imidazolecarboxamide <=> IMP. IMP + H2O <=> 1-(5'-Phosphoribosyl)-5-formamido-4-imidazolecarboxamide (R01127, EC 3.5.4.10). Catalysed by phosphoribosylaminoimidazolecarboxamide formyltransferase / IMP cyclohydrolase: purH.

[Guanine ribonucleotide biosynthesis, IMP => GDP,GTP (module M00050, complete in this genome)]
Step 1: IMP => Xanthosine 5'-phosphate. IMP + NAD+ + H2O <=> Xanthosine 5'-phosphate + NADH + H+ (R01130, EC 1.1.1.205). Catalysed by IMP dehydrogenase: G127AT_04275, guaB (G127AT_04295).
Step 2: Xanthosine 5'-phosphate => GMP. ATP + Xanthosine 5'-phosphate + Ammonia <=> AMP + Diphosphate + GMP (R01230, EC 6.3.5.2). Catalysed by GMP synthase (glutamine-hydrolysing): guaA (G127AT_11365). Alternatively: ATP + Xanthosine 5'-phosphate + L-Glutamine + H2O <=> AMP + Diphosphate + GMP + L-Glutamate (R01231, EC 6.3.5.2). Catalysed by GMP synthase (glutamine-hydrolysing): guaA.
Step 3: GMP <=> GDP. ATP + GMP <=> ADP + GDP (R00332, EC 2.7.4.8). Catalysed by guanylate kinase: gmk (G127AT_15465).
Step 4: GDP <=> GTP. ATP + GDP <=> ADP + GTP (R00330, EC 2.7.4.6). Catalysed by nucleoside-diphosphate kinase: ndk (G127AT_15805).

[Adenine ribonucleotide biosynthesis, IMP => ADP,ATP (module M00049, complete in this genome)]
Step 1: IMP => N6-(1,2-Dicarboxyethyl)-AMP. GTP + IMP + L-Aspartate <=> GDP + Orthophosphate + N6-(1,2-Dicarboxyethyl)-AMP (R01135, EC 6.3.4.4). Catalysed by adenylosuccinate synthase: G127AT_06590.
Step 2: N6-(1,2-Dicarboxyethyl)-AMP => AMP. N6-(1,2-Dicarboxyethyl)-AMP <=> Fumarate + AMP (R01083, EC 4.3.2.2). Catalysed by adenylosuccinate lyase: purB.
Step 3: AMP <=> ADP. ATP + AMP <=> 2 ADP (R00127, EC 2.7.4.3). Catalysed by adenylate kinase: G127AT_04450.
Step 4: ADP <=> ATP. ATP + NDP <=> ADP + Nucleoside triphosphate (R00331, EC 2.7.4.6). Catalysed by nucleoside-diphosphate kinase: ndk.

[Deoxyribonucleotide biosynthesis, ADP/GDP/CDP/UDP => dATP/dGTP/dCTP/dUTP (module M00053, complete in this genome)]
Step 1: ADP => dADP. dADP + Thioredoxin disulfide + H2O <=> Thioredoxin + ADP (R02017, EC 1.17.4.1). Catalysed by ribonucleoside-diphosphate reductase alpha chain: nrdE (G127AT_10590); ribonucleoside-diphosphate reductase beta chain: nrdF (G127AT_10595).
Step 2: dADP <=> dATP. ATP + dADP <=> ADP + dATP (R01137, EC 2.7.4.6). Catalysed by nucleoside-diphosphate kinase: ndk.
Step 3: New starting compound: GDP => dGDP. dGDP + Thioredoxin disulfide + H2O <=> GDP + Thioredoxin (R02019, EC 1.17.4.1). Catalysed by ribonucleoside-diphosphate reductase alpha chain: nrdE; ribonucleoside-diphosphate reductase beta chain: nrdF.
Step 4: dGDP <=> dGTP. ATP + dGDP <=> ADP + dGTP (R01857, EC 2.7.4.6). Catalysed by nucleoside-diphosphate kinase: ndk.
Step 5: New starting compound: CDP => dCDP. dCDP + Thioredoxin disulfide + H2O <=> Thioredoxin + CDP (R02024, EC 1.17.4.1). Catalysed by ribonucleoside-diphosphate reductase alpha chain: nrdE; ribonucleoside-diphosphate reductase beta chain: nrdF.
Step 6: dCDP => dCTP. ATP + dCDP <=> ADP + dCTP (R02326, EC 2.7.4.6). Catalysed by nucleoside-diphosphate kinase: ndk.
Step 7: New starting compound: UDP => dUDP. dUDP + Thioredoxin disulfide + H2O <=> Thioredoxin + UDP (R02018, EC 1.17.4.1). Catalysed by ribonucleoside-diphosphate reductase alpha chain: nrdE; ribonucleoside-diphosphate reductase beta chain: nrdF.
Step 8: dUDP => dUTP. ATP + dUDP <=> ADP + dUTP (R02331, EC 2.7.4.6). Catalysed by nucleoside-diphosphate kinase: ndk.

[Adenine ribonucleotide degradation, AMP => Urate (module M00958, partly present)]
Step 1: AMP => IMP. Reaction R00181. No gene is listed for this step.
Step 2: IMP => Inosine. IMP + H2O <=> Inosine + Orthophosphate (R01126, EC 3.1.3.5). Catalysed by 5'-nucleotidase: G127AT_06710.
Step 3: From the substrate of step 1: AMP => Adenosine. AMP + H2O <=> Adenosine + Orthophosphate (R00183, EC 3.1.3.5). Catalysed by 5'-nucleotidase: G127AT_06710.
Step 4: Adenosine => Inosine. Adenosine + H2O <=> Inosine + Ammonia (R01560, EC 3.5.4.4). Catalysed by adenosine deaminase: G127AT_03540.
Step 5: Inosine <=> Hypoxanthine. Inosine + Orthophosphate <=> Hypoxanthine + alpha-D-Ribose 1-phosphate (R01863, EC 2.4.2.1). Catalysed by purine-nucleoside phosphorylase: G127AT_03525.
Step 6: Hypoxanthine => Xanthine. Reaction R01768 or R01769. No gene is listed for this step.
Step 7: Xanthine => Urate. Reaction R02103 or R02107. No gene is listed for this step.

[Guanine ribonucleotide degradation, GMP => Urate (module M00959, partly present)]
Step 1: GMP => Guanosine. GMP + H2O <=> Guanosine + Orthophosphate (R01227, EC 3.1.3.5). Catalysed by 5'-nucleotidase: G127AT_06710.
Step 2: Guanosine <=> Guanine. Guanosine + Orthophosphate <=> Guanine + alpha-D-Ribose 1-phosphate (R02147, EC 2.4.2.1). Catalysed by purine-nucleoside phosphorylase: G127AT_03525.
Step 3: Guanine => Xanthine. Reaction R01676. No gene is listed for this step.
Step 4: Xanthine => Urate. Reaction R02103 or R02107. No gene is listed for this step.

[Further reactions]
- D-Ribose 5-phosphate => 5-Phospho-alpha-D-ribose 1-diphosphate. ATP + D-Ribose 5-phosphate <=> AMP + 5-Phospho-alpha-D-ribose 1-diphosphate (R01049, EC 2.7.6.1). Catalysed by ribose-phosphate pyrophosphokinase: G127AT_12690.
- 1-(5'-Phosphoribosyl)-5-amino-4-imidazolecarboxamide <=> 5-Amino-4-imidazolecarboxyamide. 1-(5'-Phosphoribosyl)-5-amino-4-imidazolecarboxamide + Diphosphate <=> 5-Amino-4-imidazolecarboxyamide + 5-Phospho-alpha-D-ribose 1-diphosphate (R04378, EC 2.4.2.7). Catalysed by adenine phosphoribosyltransferase: G127AT_06400.
- Hypoxanthine => IMP. IMP + Diphosphate <=> Hypoxanthine + 5-Phospho-alpha-D-ribose 1-diphosphate (R01132, EC 2.4.2.8). Catalysed by hypoxanthine phosphoribosyltransferase: hpt (G127AT_04990).
- Adenine <=> Deoxyadenosine. Deoxyadenosine + Orthophosphate <=> Adenine + 2-Deoxy-D-ribose 1-phosphate (R02557, EC 2.4.2.1). Catalysed by purine-nucleoside phosphorylase: G127AT_03525.
- dAMP <=> dADP. ATP + dAMP <=> ADP + dADP (R01547, EC 2.7.4.3). Catalysed by adenylate kinase: G127AT_04450.
- dAMP <=> Deoxyadenosine. dAMP + H2O <=> Deoxyadenosine + Orthophosphate (R02088, EC 3.1.3.5). Catalysed by 5'-nucleotidase: G127AT_06710.
- Deoxyadenosine => Deoxyinosine. Deoxyadenosine + H2O <=> Deoxyinosine + Ammonia (R02556, EC 3.5.4.4). Catalysed by adenosine deaminase: G127AT_03540.
- Deoxyinosine <=> Hypoxanthine. Deoxyinosine + Orthophosphate <=> Hypoxanthine + 2-Deoxy-D-ribose 1-phosphate (R02748, EC 2.4.2.1). Catalysed by purine-nucleoside phosphorylase: G127AT_03525.
- AMP <=> Adenine. AMP + Diphosphate <=> Adenine + 5-Phospho-alpha-D-ribose 1-diphosphate (R00190, EC 2.4.2.7). Catalysed by adenine phosphoribosyltransferase: G127AT_06400.
- Adenosine <=> Adenine. Adenosine + Orthophosphate <=> Adenine + alpha-D-Ribose 1-phosphate (R01561, EC 2.4.2.1). Catalysed by purine-nucleoside phosphorylase: G127AT_03525.
- Xanthine => Xanthosine 5'-phosphate. Xanthosine 5'-phosphate + Diphosphate <=> Xanthine + 5-Phospho-alpha-D-ribose 1-diphosphate (R02142, EC 2.4.2.8). Catalysed by hypoxanthine phosphoribosyltransferase: hpt.
- Xanthosine 5'-phosphate => Xanthosine. Xanthosine 5'-phosphate + H2O <=> Xanthosine + Orthophosphate (R02719, EC 3.1.3.5). Catalysed by 5'-nucleotidase: G127AT_06710.
- Xanthosine <=> Xanthine. Xanthosine + Orthophosphate <=> Xanthine + alpha-D-Ribose 1-phosphate (R02297, EC 2.4.2.1). Catalysed by purine-nucleoside phosphorylase: G127AT_03525.
- ADP => P1,P4-Bis(5'-adenosyl)tetraphosphate. ADP + ATP <=> Orthophosphate + P1,P4-Bis(5'-adenosyl)tetraphosphate (R00126, EC 2.7.7.53). Catalysed by ATP adenylyltransferase: G127AT_15250.
- 3',5'-Cyclic AMP => AMP. 3',5'-Cyclic AMP + H2O <=> AMP (R00191, EC 3.1.4.53). Catalysed by 3',5'-cyclic-AMP phosphodiesterase: G127AT_14695.
- GMP => IMP. IMP + Ammonia + NADP+ <=> GMP + NADPH + H+ (R01134, EC 1.7.1.7). Catalysed by GMP reductase: G127AT_02985.
- Guanine => GMP. GMP + Diphosphate <=> Guanine + 5-Phospho-alpha-D-ribose 1-diphosphate (R01229, EC 2.4.2.8). Catalysed by hypoxanthine phosphoribosyltransferase: hpt.
- dGTP => dGMP. dGTP + H2O <=> dGMP + Diphosphate (R01855, EC 3.6.1.-). Catalysed by XTP/dITP diphosphohydrolase: rdgB (G127AT_13675).
- dGMP <=> Deoxyguanosine. dGMP + H2O <=> Deoxyguanosine + Orthophosphate (R01968, EC 3.1.3.5). Catalysed by 5'-nucleotidase: G127AT_06710.
- dGMP <=> dGDP. ATP + dGMP <=> ADP + dGDP (R02090, EC 2.7.4.8). Catalysed by guanylate kinase: gmk.
- N6-Succino-2-amino-2'-deoxyadenylate => dZMP. N6-Succino-2-amino-2'-deoxyadenylate <=> dZMP + Fumarate (R12851, EC 4.3.2.2). Catalysed by adenylosuccinate lyase: purB.
- dZMP => dZDP. dZMP + ATP <=> dZDP + ADP (R12852, EC 2.7.4.8). Catalysed by guanylate kinase: gmk.
- dZDP => dZTP. dZDP + ATP <=> dZTP + ADP (R12853, EC 2.7.4.6). Catalysed by nucleoside-diphosphate kinase: ndk.
- Deoxyguanosine <=> Guanine. Deoxyguanosine + Orthophosphate <=> Guanine + 2-Deoxy-D-ribose 1-phosphate (R01969, EC 2.4.2.1). Catalysed by purine-nucleoside phosphorylase: G127AT_03525.
- dGTP => Deoxyguanosine. dGTP + H2O <=> Deoxyguanosine + Triphosphate (R01856, EC 3.1.5.1). Catalysed by dGTPase: G127AT_00855, dgt (G127AT_10165).
- GTP => Guanosine 3'-diphosphate 5'-triphosphate. ATP + GTP <=> AMP + Guanosine 3'-diphosphate 5'-triphosphate (R00429, EC 2.7.6.5). Catalysed by GTP diphosphokinase / guanosine-3',5'-bis(diphosphate) 3'-diphosphatase: G127AT_15320; GTP pyrophosphokinase: G127AT_01345.
- Guanosine 3',5'-bis(diphosphate) <=> GDP. Guanosine 3',5'-bis(diphosphate) + H2O <=> GDP + Diphosphate (R00336, EC 3.1.7.2). Catalysed by GTP diphosphokinase / guanosine-3',5'-bis(diphosphate) 3'-diphosphatase: G127AT_15320.
- IDP <=> ITP. ATP + IDP <=> ADP + ITP (R00722, EC 2.7.4.6). Catalysed by nucleoside-diphosphate kinase: ndk.
- ITP => IMP. ITP + H2O <=> IMP + Diphosphate (R00720, EC 3.6.1.66). Catalysed by XTP/dITP diphosphohydrolase: rdgB.
- alpha-D-Ribose 1-phosphate <=> D-Ribose 5-phosphate (R01057, EC 5.4.2.2). Catalysed by phosphoglucomutase: G127AT_09355.
- XTP => Xanthosine 5'-phosphate. XTP + H2O <=> Xanthosine 5'-phosphate + Diphosphate (R02720, EC 3.6.1.66). Catalysed by XTP/dITP diphosphohydrolase: rdgB.
- dIDP <=> dITP. ATP + dIDP <=> ADP + dITP (R03530, EC 2.7.4.6). Catalysed by nucleoside-diphosphate kinase: ndk.
- dITP => 2'-Deoxyinosine 5'-phosphate. dITP + H2O <=> 2'-Deoxyinosine 5'-phosphate + Diphosphate (R03531, EC 3.6.1.66). Catalysed by XTP/dITP diphosphohydrolase: rdgB.
- Adenylyl sulfate => P1,P4-Bis(5'-adenosyl)tetraphosphate. Adenylyl sulfate + ATP <=> Sulfate + P1,P4-Bis(5'-adenosyl)tetraphosphate (R01618, EC 2.7.7.53). Catalysed by ATP adenylyltransferase: G127AT_15250.

[Modules complete in this genome]
- De novo purine biosynthesis, PRPP + glutamine => IMP (M00048)
- Adenine ribonucleotide biosynthesis, IMP => ADP,ATP (M00049)
- Guanine ribonucleotide biosynthesis, IMP => GDP,GTP (M00050)
- Deoxyribonucleotide biosynthesis, ADP/GDP/CDP/UDP => dATP/dGTP/dCTP/dUTP (M00053)
- PRPP biosynthesis, ribose-5P => PRPP (M00005)
